Carbohydrate-active enzymes of one genome, by CAZy family (locus or protein name [GenBank protein]).
Glycoside Hydrolases (GH) in 35 proteins; GlycosylTransferases (GT) in 49 proteins; Polysaccharide Lyases (PL) in 3 proteins; Carbohydrate Esterases (CE) in 4 proteins; Auxiliary Activitys (AA) in 1 proteins; Carbohydrate-Binding Modules (CBM) in 13 proteins

GH1
  PA52Ts1_0829 [QJE75789.1]
GH3
  PA52Ts1_4432 [QJE79388.1]
  PA52Ts1_2782 (BglX) [QJE77739.1]
GH13
  PA52Ts1_3239 (TreS) [QJE78196.1]
  PA52Ts1_3249 (TreY) [QJE78206.1]
  PA52Ts1_3238 (AaM) [QJE78195.1]
  PA52Ts1_3276 (fragment) [QJE78233.1]
GH17+GT2
  PA52Ts1_2194 (BcsA) [QJE77153.1]
GH18+CBM12
  PA52Ts1_3465 (ChiD) [QJE78421.1]
GH19
  PA52Ts1_5748 [QJE80704.1]
GH23
  PA52Ts1_4285 (Mltf1) [QJE79241.1]
  PA52Ts1_5201 (Mltf2) [QJE80157.1]
  PA52Ts1_4448 (SlT) [QJE79404.1]
  PA52Ts1_3513 [QJE78469.1]
GH23+CBM50+CBM50+CBM50
  PA52Ts1_2878 (MltD) [QJE77835.1]
GH37
  PA52Ts1_3633 (TreA) [QJE78589.1]
GH39
  PA52Ts1_3401 [QJE78357.1]
GH50
  PA52Ts1_2064 (AgaB) [QJE77023.1]
GH73
  PA52Ts1_2105 (FlgJ) [QJE77064.1]
GH77
  PA52Ts1_3250 (MalQ) [QJE78207.1]
GH102
  PA52Ts1_2254 (MltA) [QJE77213.1]
GH103
  PA52Ts1_5442 (Mltb3) [QJE80398.1]
  PA52Ts1_5450 (Mltb4) [QJE80406.1]
  PA52Ts1_2202 (Mltb2) [QJE77161.1]
  PA52Ts1_1482 (Mltb1) [QJE76442.1]
GH166+CE21
  PA52Ts1_4494 [QJE79450.1]
GH186
  PA52Ts1_0673 (OpgG) [QJE75633.1]
GHnc
  PA52Ts1_5449 (Rlpa2) [QJE80405.1]
  PA52Ts1_3876 [QJE78832.1]
  PA52Ts1_3394 [QJE78350.1]
  PA52Ts1_1319 [QJE76279.1]
  PA52Ts1_4388 [QJE79344.1]
GT1
  PA52Ts1_4922 [QJE79878.1]
GT2
  PA52Ts1_4579 [QJE79535.1]
  PA52Ts1_4982 (ArnC) [QJE79938.1]
  PA52Ts1_4969 (Alg2) [QJE79925.1]
  PA52Ts1_0674 (OpgH) [QJE75634.1]
  PA52Ts1_0416 [QJE75376.1]
  PA52Ts1_3397 (RfbN) [QJE78353.1]
  PA52Ts1_2029 (IcaA) [QJE76988.1]
  PA52Ts1_0948 (YfdH) [QJE75908.1]
  PA52Ts1_2160 (RfbF) [QJE77119.1]
  PA52Ts1_2430 [QJE77388.1]
  PA52Ts1_1690 [QJE76649.1]
  PA52Ts1_0754 (YcdQ) [QJE75714.1]
GT2+GT2
  PA52Ts1_2116 [QJE77075.1]
GT4
  PA52Ts1_6309 [QJE81265.1]
  PA52Ts1_4641 (Mgta2) [QJE79597.1]
  PA52Ts1_6311 (YefI) [QJE81267.1]
  PA52Ts1_6318 [QJE81274.1]
  PA52Ts1_4489 [QJE79445.1]
  PA52Ts1_4572 [QJE79528.1]
  PA52Ts1_6310 (Msha2) [QJE81266.1]
  PA52Ts1_6319 [QJE81275.1]
  PA52Ts1_0414 [QJE75374.1]
  PA52Ts1_0750 [QJE75710.1]
  PA52Ts1_2429 [QJE77387.1]
  PA52Ts1_1619 (PimC) [QJE76579.1]
  PA52Ts1_3403 [QJE78359.1]
  PA52Ts1_2425 [QJE77383.1]
  PA52Ts1_2431 (Msha1) [QJE77389.1]
  PA52Ts1_3400 [QJE78356.1]
  PA52Ts1_0744 (RfaG) [QJE75704.1]
  PA52Ts1_1839 (Mgta1) [QJE76798.1]
  PA52Ts1_3402 [QJE78358.1]
GT5
  PA52Ts1_3252 (GlgA) [QJE78209.1]
GT9
  PA52Ts1_0743 (RfaC) [QJE75703.1]
  PA52Ts1_0742 (RfaF) [QJE75702.1]
GT19
  PA52Ts1_5078 (LpxB) [QJE80034.1]
GT28
  PA52Ts1_1514 (MurG) [QJE76474.1]
GT30
  PA52Ts1_0766 (WaaA) [QJE75726.1]
GT35
  PA52Ts1_3229 (GlgP) [QJE78186.1]
GT51
  PA52Ts1_6017 (MtgA) [QJE80973.1]
  PA52Ts1_1118 [QJE76078.1]
  PA52Ts1_0707 (MrcA) [QJE75667.1]
GT83
  PA52Ts1_4985 (ArnT) [QJE79941.1]
GT104
  PA52Ts1_4271 [QJE79227.1]
GT119
  PA52Ts1_1513 (FtsW) [QJE76473.1]
  PA52Ts1_5451 (MrdB) [QJE80407.1]
GT121
  PA52Ts1_0755 [QJE75715.1]
PL5
  PA52Ts1_4975 (AlgL) [QJE79931.1]
PL7
  PA52Ts1_2198 [QJE77157.1]
  PA52Ts1_2845 (AlyA) [QJE77802.1]
CE4
  PA52Ts1_2560 [QJE77518.1]
CE9
  PA52Ts1_5194 (NagA) [QJE80150.1]
CE11
  PA52Ts1_1520 (LpxC) [QJE76480.1]
AA10+CBM73
  PA52Ts1_1850 (GbpA) [QJE76809.1]
CBM48+GH13
  PA52Ts1_3247 (GlgX) [QJE78204.1]
  PA52Ts1_3240 (GlgB) [QJE78197.1]
  PA52Ts1_3251 (TreZ) [QJE78208.1]
CBM50
  PA52Ts1_5058 (NlpD) [QJE80014.1]
  PA52Ts1_0811 (Amic1) [QJE75771.1]
  PA52Ts1_0035 [QJE74996.1]
  PA52Ts1_0836 (YgeR) [QJE75796.1]
  PA52Ts1_0548 (YgaU) [QJE75508.1]
CBMnc+CBM22
  PA52Ts1_4176 [QJE79132.1]

The entry described above is Pseudomonas aeruginosa GIMC5019:PA52Ts1.